One subsystem of 16bestgem Scytosiphon promiscuus MALE, a genome-scale metabolic model of Scytosiphon promiscuus: 6 reactions and 12 genes.

1. IDH (ambiguous)
   D-threo-isocitrate + NADP+ <-> 2-oxoglutarate + CO2 + NADPH  (cytosol)
   Genes: S_promiscuus_M_contig10_1212_1

2. L-glutamate:ferredoxin oxidoreductase (transaminating)
   2-oxoglutarate + L-glutamine + 2 a reduced ferredoxin [iron-sulfur] cluster + 2 H+ -> 2 L-glutamate + 2 an oxidized ferredoxin [iron-sulfur] cluster  (cytosol)
   Genes: (S_promiscuus_M_contig4_12645_1) or (S_promiscuus_M_contig13_2353_1) or (S_promiscuus_M_contig2_5369_1) or (S_promiscuus_M_contig14_2789_1)

3. Beta-ketoglutaric-isocitric carboxylase
   D-threo-isocitrate + NAD+ -> 2-oxoglutarate + CO2 + NADH  (cytosol)
   Genes: (S_promiscuus_M_contig40_12887_1) or (S_promiscuus_M_contig13_2228_1)

4. ATP:pyruvate,orthophosphate phosphotransferase
   pyruvate + phosphate + ATP <-> H+ + phosphoenolpyruvate + AMP + diphosphate  (cytosol)
   Genes: S_promiscuus_M_contig30_9691_1

5. PEP carboxylase
   phosphoenolpyruvate + hydrogencarbonate -> phosphate + oxaloacetate  (cytosol)
   Genes: (S_promiscuus_M_contig48_14078_1) or (S_promiscuus_M_contig7_17017_1)

6. Citrate oxaloacetate-lyase ((pro-3S)-CH2COO- -> acetyl-CoA)
   acetyl-CoA + H2O + oxaloacetate -> citrate + coenzyme A + H+  (cytosol)
   Genes: (S_promiscuus_M_contig7_17073_1) or (S_promiscuus_M_contig2_5413_1)

Subsystem: L-glutamine biosynthesis III